Pathway: Valine, leucine and isoleucine biosynthesis - Blastococcus montanus
KEGG pathway bmon00290
Organism: Blastococcus montanus (Prokaryotes > Bacteria > Actinomycetota > Blastococcus)
The steps and any description are KEGG's general ones. This genome's genes are matched to them by orthology.
Only part of this genome's gene assignments is listed here.
Class: Metabolism > Amino acid metabolism

Valine/isoleucine biosynthesis, pyruvate => valine / 2-oxobutanoate => isoleucine (module M00019, complete in this genome):
Step 1: Pyruvate => (S)-2-Acetolactate. (S)-2-Acetolactate + CO2 <=> 2 Pyruvate (R00226, EC 2.2.1.6). Catalysed by acetolactate synthase I/II/III large subunit: ABDB74_04450; acetolactate synthase I/III small subunit: ilvN (ABDB74_15855).
Step 2: (S)-2-Acetolactate <=> 3-Hydroxy-3-methyl-2-oxobutanoic acid (R05071, EC 1.1.1.86). Catalysed by ketol-acid reductoisomerase: ilvC (ABDB74_15850).
Step 3: 3-Hydroxy-3-methyl-2-oxobutanoic acid <=> (R)-2,3-Dihydroxy-3-methylbutanoate. (R)-2,3-Dihydroxy-3-methylbutanoate + NADP+ <=> 3-Hydroxy-3-methyl-2-oxobutanoic acid + NADPH + H+ (R04440, EC 1.1.1.86). Catalysed by ketol-acid reductoisomerase: ilvC.
- Alternative to steps 2-3: (S)-2-Acetolactate => (R)-2,3-Dihydroxy-3-methylbutanoate. (R)-2,3-Dihydroxy-3-methylbutanoate + NADP+ <=> (S)-2-Acetolactate + NADPH + H+ (R04439, EC 1.1.1.86). Catalysed by ketol-acid reductoisomerase: ilvC.
Step 4: (R)-2,3-Dihydroxy-3-methylbutanoate => 3-Methyl-2-oxobutanoic acid. (R)-2,3-Dihydroxy-3-methylbutanoate <=> 3-Methyl-2-oxobutanoic acid + H2O (R04441, EC 4.2.1.9). Catalysed by dihydroxy-acid dehydratase: ilvD (ABDB74_04895), ilvD (ABDB74_15865).
Step 5: 3-Methyl-2-oxobutanoic acid => L-Valine. L-Valine + 2-Oxoglutarate <=> 3-Methyl-2-oxobutanoic acid + L-Glutamate (R01214, EC 2.6.1.42). Catalysed by branched-chain amino acid aminotransferase: ABDB74_14940.
Step 6: New starting compound: 2-Oxobutanoate => (S)-2-Aceto-2-hydroxybutanoate. Pyruvate + 2-Oxobutanoate <=> (S)-2-Aceto-2-hydroxybutanoate + CO2 (R08648, EC 2.2.1.6). Catalysed by acetolactate synthase I/II/III large subunit: ABDB74_04450; acetolactate synthase I/III small subunit: ilvN.
Step 7: (S)-2-Aceto-2-hydroxybutanoate <=> (R)-3-Hydroxy-3-methyl-2-oxopentanoate (R05069, EC 1.1.1.86). Catalysed by ketol-acid reductoisomerase: ilvC.
Step 8: (R)-3-Hydroxy-3-methyl-2-oxopentanoate <=> (R)-2,3-Dihydroxy-3-methylpentanoate. (R)-2,3-Dihydroxy-3-methylpentanoate + NADP+ <=> (R)-3-Hydroxy-3-methyl-2-oxopentanoate + NADPH + H+ (R05068, EC 1.1.1.86). Catalysed by ketol-acid reductoisomerase: ilvC.
Step 9: (R)-2,3-Dihydroxy-3-methylpentanoate => (S)-3-Methyl-2-oxopentanoic acid. (R)-2,3-Dihydroxy-3-methylpentanoate <=> (S)-3-Methyl-2-oxopentanoic acid + H2O (R05070, EC 4.2.1.9). Catalysed by dihydroxy-acid dehydratase: ilvD.
Step 10: (S)-3-Methyl-2-oxopentanoic acid => L-Isoleucine. L-Isoleucine + 2-Oxoglutarate <=> (S)-3-Methyl-2-oxopentanoic acid + L-Glutamate (R02199, EC 2.6.1.42). Catalysed by branched-chain amino acid aminotransferase: ABDB74_14940.

Leucine biosynthesis, 2-oxoisovalerate => 2-oxoisocaproate (module M00432, complete in this genome):
Step 1: 3-Methyl-2-oxobutanoic acid + Acetyl-CoA => alpha-Isopropylmalate. alpha-Isopropylmalate + CoA <=> Acetyl-CoA + 3-Methyl-2-oxobutanoic acid + H2O (R01213, EC 2.3.3.13). Catalysed by 2-isopropylmalate synthase: leuA (ABDB74_02065), cimA (ABDB74_15825).
Step 2: alpha-Isopropylmalate <=> (2R,3S)-3-Isopropylmalate. alpha-Isopropylmalate <=> 2-Isopropylmaleate + H2O (R03968, EC 4.2.1.33). Catalysed by 3-isopropylmalate/(R)-2-methylmalate dehydratase large subunit: leuC (ABDB74_15760); 3-isopropylmalate/(R)-2-methylmalate dehydratase small subunit: leuD (ABDB74_15755). Then: (2R,3S)-3-Isopropylmalate <=> 2-Isopropylmaleate + H2O (R04001, EC 4.2.1.33). Catalysed by 3-isopropylmalate/(R)-2-methylmalate dehydratase large subunit: leuC; 3-isopropylmalate/(R)-2-methylmalate dehydratase small subunit: leuD.
Step 3: (2R,3S)-3-Isopropylmalate => 4-Methyl-2-oxopentanoate. Reaction R04426 then R01652.

Further reactions:
- L-Threonine => 2-Oxobutanoate. L-Threonine <=> 2-Oxobutanoate + Ammonia (R00996, EC 4.3.1.19). Catalysed by threonine dehydratase: ilvA (ABDB74_03440), ilvA (ABDB74_13615).
- (R)-2-Methylmalate => 2-Methylmaleate. (R)-2-Methylmalate <=> 2-Methylmaleate + H2O (R03896, EC 4.2.1.35). Catalysed by 3-isopropylmalate/(R)-2-methylmalate dehydratase large subunit: leuC; 3-isopropylmalate/(R)-2-methylmalate dehydratase small subunit: leuD.
- 2-Methylmaleate => D-erythro-3-Methylmalate. 2-Methylmaleate + H2O <=> D-erythro-3-Methylmalate (R03898, EC 4.2.1.35). Catalysed by 3-isopropylmalate/(R)-2-methylmalate dehydratase large subunit: leuC; 3-isopropylmalate/(R)-2-methylmalate dehydratase small subunit: leuD.
- L-Leucine <=> 4-Methyl-2-oxopentanoate. L-Leucine + 2-Oxoglutarate <=> 4-Methyl-2-oxopentanoate + L-Glutamate (R01090, EC 2.6.1.42). Catalysed by branched-chain amino acid aminotransferase: ABDB74_14940.

Modules complete in this genome:
- Valine/isoleucine biosynthesis, pyruvate => valine / 2-oxobutanoate => isoleucine (M00019)
- Isoleucine biosynthesis, threonine => 2-oxobutanoate => isoleucine (M00570)
- Leucine biosynthesis, 2-oxoisovalerate => 2-oxoisocaproate (M00432)
